Glycine biosynthesis in Fluviicoccus keumensis

Class: Amino-acid biosynthesis. Proteins placed by automatic annotation (unreviewed entries).

Sub-pathway: glycine from L-serine
Step 1 of 1: glycine hydroxymethyltransferase (EC 2.1.2.1). Genes: glyA (EV700_2239, A0A4Q7YNP4)
  (6R)-5,10-methylene-5,6,7,8-tetrahydrofolate + glycine + H2O = (6S)-5,6,7,8-tetrahydrofolate + L-serine [RHEA:15481]
